Organism: Pseudocitrobacter corydidari, genome GCF_021172065.1 (Gammaproteobacteria); 9 of 12 orthologous groups of one pathway present.

- MetL1, Aspartate kinase (COG0527; EC 2.7.2.4): G163CM_RS06205 (WP_231827259.1, 453 aa), G163CM_RS14540 (WP_231825437.1, 820 aa), G163CM_RS16440 (WP_015966347.1, 449 aa), G163CM_RS17430 (WP_231825762.1, 810 aa)
  L-aspartate + ATP = 4-phospho-L-aspartate + ADP
- Asd, Aspartate-semialdehyde dehydrogenase (COG0136; EC 1.2.1.11): G163CM_RS01650 (WP_231826629.1, 337 aa), G163CM_RS19470 (WP_015962650.1, 368 aa)
  L-aspartate 4-semialdehyde + phosphate + NADP(+) = 4-phospho-L-aspartate + NADPH + H(+)
- DapA, 4-hydroxy-tetrahydrodipicolinate synthase (COG0329; EC 4.3.3.7): G163CM_RS00915 (WP_015963466.1, 292 aa), G163CM_RS06310 (WP_231827279.1, 295 aa), G163CM_RS20510 (WP_231826105.1, 297 aa)
  L-aspartate 4-semialdehyde + pyruvate = (2S,4S)-4-hydroxy-2,3,4,5-tetrahydrodipicolinate + H2O + H(+)
- DapB, 4-hydroxy-tetrahydrodipicolinate reductase (COG0289; EC 1.17.1.8): G163CM_RS14365 (WP_231825415.1, 273 aa)
  (1) (S)-2,3,4,5-tetrahydrodipicolinate + NAD(+) + H2O = (2S,4S)-4-hydroxy-2,3,4,5-tetrahydrodipicolinate + NADH + H(+). (2) (S)-2,3,4,5-tetrahydrodipicolinate + NADP(+) + H2O = (2S,4S)-4-hydroxy-2,3,4,5-tetrahydrodipicolinate + NADPH + H(+)
- DapD, Tetrahydrodipicolinate N-succinyltransferase (COG2171; EC 2.3.1.117): G163CM_RS13675 (WP_231825335.1, 274 aa)
  (S)-2,3,4,5-tetrahydrodipicolinate + succinyl-CoA + H2O = (S)-2-succinylamino-6-oxoheptanedioate + CoA
- DapF, Diaminopimelate epimerase (COG0253; EC 5.1.1.7): G163CM_RS17010 (WP_015966432.1, 274 aa)
  (2S,6S)-2,6-diaminopimelate = meso-2,6-diaminopimelate
- LysA, Diaminopimelate decarboxylase (COG0019; EC 4.1.1.20): G163CM_RS22570 (WP_231826351.1, 420 aa)
  meso-2,6-diaminopimelate + H(+) = L-lysine + CO2
- ARO8, 2-aminoadipate aminotransferase (COG1167; EC 2.6.1.39): G163CM_RS06680 (WP_015964504.1, 470 aa), G163CM_RS11390 (WP_015965443.1, 393 aa), G163CM_RS11875 (WP_231825099.1, 485 aa), G163CM_RS11940 (WP_231825107.1, 475 aa), G163CM_RS15050 (WP_231825505.1, 475 aa), G163CM_RS23390 (WP_231828418.1, 448 aa)
  L-2-aminoadipate + 2-oxoglutarate = 2-oxoadipate + L-glutamate
- LysX, LysW-2-aminoadipate ligase (COG0189; EC 6.3.2.43): G163CM_RS09735 (WP_015965152.1, 300 aa), G163CM_RS21915 (WP_015963070.1, 315 aa)
  [amino-group carrier protein]-C-terminal-L-glutamate + L-2-aminoadipate + ATP = [amino-group carrier protein]-C-terminal-N-(1,4-dicarboxybutan-1-yl)-L-glutamine + ADP + phosphate + H(+)
Not found in this genome: AbgB (COG1473), Lys2b (COG3320), Saccharopine reductase (COG1748)

Pathway or system: Lysine biosynthesis.
